Organism: Francisella opportunistica. Proteins placed by automatic annotation (unreviewed entries).

Sub-pathway: L-serine from 3-phospho-D-glycerate
Step 1 of 3: phosphoglycerate dehydrogenase (EC 1.1.1.95); 2-oxoglutarate reductase (EC 1.1.1.399). Genes: CGC43_02885 (A0A345JQK1)
  (2R)-3-phosphoglycerate + NAD(+) = 3-phosphooxypyruvate + NADH + H(+) [RHEA:12641]
  (R)-2-hydroxyglutarate + NAD(+) = 2-oxoglutarate + NADH + H(+) [RHEA:49612]
Step 2 of 3: phosphoserine transaminase (EC 2.6.1.52). Genes: serC (CGC43_03845, A0A345JR27)
  O-phospho-L-serine + 2-oxoglutarate = 3-phosphooxypyruvate + L-glutamate [RHEA:14329]
  4-(phosphooxy)-L-threonine + 2-oxoglutarate = (R)-3-hydroxy-2-oxo-4-phosphooxybutanoate + L-glutamate [RHEA:16573]

Pathway: L-serine biosynthesis (amino-acid biosynthesis) in Francisella opportunistica.
